EMBL GEMs Mycobacterium iranicum DSM 45541: Reactions with no subsystem
Organism: Mycobacterium iranicum DSM 45541
19 reactions and 14 genes.

- NAD+ + 1-Propanol ⇌ H+ + NADH + Propanal in the cytosol. Alcohol dehydrogenase (propanol) (EC 1.1.1.202), encoded by mdo [WP_024447001_1] or WP_085175356.1.
- (S)-3-Hydroxydodecanoyl-CoA ⇌ H2O + Trans Dodec 2 enoyl CoA in the cytosol. 3 hydroxyacyl CoA dehydratase  3 hydroxydodecanoyl CoA, encoded by ACZ02S_RS14445 [WP_024444416_1] or ACZ02S_RS09350 [WP_085174868_1].
- Reduced FMN + NADP+ → FMN + H+ + NADPH in the cytosol. NAD(P)H-flavin oxidoreductase (EC 1.5.1.39), encoded by ACZ02S_RS20615 [WP_024448240_1].
- (S)-2-Acetolactate + H+ + NADPH → (R)-2,3-Dihydroxy-3-methylbutanoate + NADP+ in the cytosol. Acetohydroxy acid isomeroreductase (EC 1.1.1.86), encoded by WP_024447863.1.
- 3-Oxohexanoyl-CoA + CoA → Acetyl-CoA + Butanoyl-CoA in the cytosol. 3-ketoacyl-CoA thiolase (EC 2.3.1.9), encoded by ACZ02S_RS22385 [WP_024447972_1] or WP_085178159.1.
- Acetoacetyl-CoA + Acetyl-CoA + H2O → CoA + H+ + Hydroxymethylglutaryl CoA in the cytosol. Hydroxymethylglutaryl CoA synthase (ir) (EC 2.3.3.10), no gene assigned.
- 3-Oxooctanoyl-CoA + CoA → Acetyl-CoA + Hexanoyl-CoA (n-C6:0CoA) in the cytosol. 3-ketoacyl-CoA thiolase (EC 2.3.1.9), encoded by ACZ02S_RS22385 [WP_024447972_1] or WP_085178159.1.
- 3-Oxodecanoyl-CoA + CoA → Acetyl-CoA + Octanoyl-CoA (n-C8:0CoA) in the cytosol. 3-ketoacyl-CoA thiolase (EC 2.3.1.9), encoded by ACZ02S_RS22385 [WP_024447972_1] or WP_085178159.1.
- 3-Oxododecanoyl-CoA + CoA → Acetyl-CoA + Decanoyl-CoA (n-C10:0CoA) in the cytosol. 3-ketoacyl-CoA thiolase (EC 2.3.1.9), encoded by ACZ02S_RS22385 [WP_024447972_1] or WP_085178159.1.
- 3-Oxotetradecanoyl-CoA + CoA → Acetyl-CoA + Dodecanoyl-CoA (n-C12:0CoA) in the cytosol. 3-ketoacyl-CoA thiolase (EC 2.3.1.9), encoded by ACZ02S_RS22385 [WP_024447972_1] or WP_085178159.1.
- 3-Oxohexadecanoyl-CoA + CoA → Acetyl-CoA + Tetradecanoyl-CoA (n-C14:0CoA) in the cytosol. 3-ketoacyl-CoA thiolase (EC 2.3.1.9), encoded by ACZ02S_RS22385 [WP_024447972_1] or WP_085178159.1.
- H+ + NADH + O2 → Hydrogen peroxide + NAD+ in the cytosol. NADH oxidase (EC 1.6.3.3), encoded by ACZ02S_RS19215 [WP_085174142_1] and WP_085174144.1.
- H2O + 2-Oxopent-4-enoate → 4-Hydroxy-2-oxopentanoate in the cytosol. OP4ENH3 (EC 4.2.1.80), encoded by ACZ02S_RS26355 [WP_024446774_1].
- 3-Phospho-D-glycerate ⇌ D-Glycerate 2-phosphate in the cytosol. Phosphoglycerate mutase (EC 5.4.2.12), encoded by gpgP [WP_024449623_1].
- D-Glucose 6-phosphate + H2O → D-Glucose + Phosphate in the cytosol. PPGKr (EC 3.1.3.9), encoded by ppgK [WP_024445907_1].
- 2 Reduced glutathione + S-Sulfo-L-cysteine ⇌ L-Cysteine + Oxidized glutathione + H+ + Sulfite in the cytosol. SCYSSL, no gene assigned.
- L-Cysteine + O-Succinyl-L-homoserine → H+ + Succinate + L Cystathionine in the cytosol. O succinylhomoserine lyase  L cysteine, no gene assigned.
- H2O + L Cystathionine → 2-Oxobutanoate + L-Cysteine + Ammonium in the cytosol. Cystathionine g lyase, encoded by ACZ02S_RS10145 [WP_024449124_1].
- 0.000215957 10-Formyltetrahydrofolate + 0.497466 L-Alanine + 0.000215957 S-Adenosyl-L-methionine + 0.286451 L-Arginine + 0.233442 L-Asparagine + 0.233442 L-Aspartate + 52.4155 ATP + 0.00504062 Calcium + 0.00504062 Chloride + 0.000557809 CoA + 9.68419e-05 Co2+ + 0.129292 CTP + 0.000686609 Cu2+ + 0.0886878 L-Cysteine + 0.0253397 DATP + 0.0261638 DCTP + 0.0261638 DGTP + 0.0253397 DTTP + 0.000215957 FAD + 0.00650293 Fe2+ + 0.00756142 Fe3+ + 0.254849 L-Glutamine + 0.254849 L-Glutamate + 0.59329 Glycine + 0.208303 GTP + 47.0666 H2O + 0.0917461 L-Histidine + 0.281354 L-Isoleucine + 0.189029 Potassium + 0.436303 L-Leucine + 0.332324 L-Lysine + 0.148832 L-Methionine + 0.00840103 Magnesium + 0.000215957 5,10-Methylenetetrahydrofolate + 0.000669178 Mn2+ + 9.68419e-05 Menaquinol 8 + 0.00177318 NAD+ + 0.000432883 NADP+ + 0.179414 L-Phenylalanine + 0.214074 L-Proline + 0.000215957 Pyridoxal 5'-phosphate + 0.000215957 Riboflavin + 0.208977 L-Serine + 0.004201 Sulfate + 0.000215957 5,6,7,8-Tetrahydrofolate + 0.000215957 Thiamine diphosphate + 0.245675 L-Threonine + 0.0550478 L-Tryptophan + 0.133541 L-Tyrosine + 0.0968419 Undecaprenyl-diphospho-N-acetylmuramoyl-(N-acetylglucosamine)-L-ala-D-glu-meso-2,6-diaminopimeloyl-D-ala-D-ala + 0.139553 UTP + 0.409798 L-Valine + 0.000330231 Zinc → 52.2462 ADP + 52.2462 H+ + 52.242 Phosphate + 0.749462 Diphosphate in the cytosol. Biomass reaction, no gene assigned.